# Butanoate metabolism - Moorella thermoacetica ATCC 39073
KEGG pathway mta00650
Organism: Moorella thermoacetica ATCC 39073 (Prokaryotes > Bacteria > Clostridia > Neomoorella)
Projected from a reference pathway through KEGG orthologs, so not all of it need apply to this organism.
Class: Metabolism > Carbohydrate metabolism

Reactions
  Acetyl-CoA <=> Acetoacetyl-CoA. 2 Acetyl-CoA <=> CoA + Acetoacetyl-CoA (R00238, EC 2.3.1.9). Catalysed by acetyl-CoA C-acetyltransferase: Moth_1260.
  Pyruvate => (S)-2-Acetolactate. (S)-2-Acetolactate + CO2 <=> 2 Pyruvate (R00226, EC 2.2.1.6). Catalysed by acetolactate synthase I/II/III large subunit: Moth_2256, Moth_2258; acetolactate synthase I/III small subunit: Moth_2257.
  Pyruvate => Acetyl-CoA. 2 Reduced ferredoxin + Acetyl-CoA + CO2 + 2 H+ <=> 2 Oxidized ferredoxin + Pyruvate + CoA (R01196, EC 1.2.7.1, 1.2.7.11). Catalysed by pyruvate ferredoxin oxidoreductase alpha subunit: Moth_0378, Moth_1922; pyruvate ferredoxin oxidoreductase beta subunit: Moth_0379, Moth_1921; pyruvate ferredoxin oxidoreductase delta subunit: Moth_0377, Moth_1923; pyruvate ferredoxin oxidoreductase gamma subunit: Moth_0376, Moth_1924; 2-oxoglutarate/2-oxoacid ferredoxin oxidoreductase subunit alpha: Moth_0033, Moth_1984; 2-oxoglutarate/2-oxoacid ferredoxin oxidoreductase subunit beta: Moth_0034, Moth_1985; pyruvate-ferredoxin/flavodoxin oxidoreductase: Moth_0064.
  Butanal => Butanoyl-CoA. Butanal + CoA + NAD+ <=> Butanoyl-CoA + NADH + H+ (R01172, EC 1.2.1.10). Catalysed by acetaldehyde dehydrogenase: Moth_1776.
  Glutaconyl-1-CoA => Crotonoyl-CoA. Glutaconyl-1-CoA <=> Crotonoyl-CoA + CO2 (R03028, EC 1.3.8.6, 7.2.4.5). Catalysed by glutaconyl-CoA/methylmalonyl-CoA decarboxylase subunit gamma: Moth_1155.
